Acetyl-CoA biosynthesis in Silvimonas terrae

Class: Metabolic intermediate biosynthesis. Proteins placed by automatic annotation (unreviewed entries).

Sub-pathway: acetyl-CoA from acetate
Step 1 of 2: acetate kinase (EC 2.7.2.1). Genes: ackA (HNQ50_002687, A0A840RHN7)
  acetate + ATP = acetyl phosphate + ADP [RHEA:11352]
Step 2 of 2: phosphate acetyltransferase (EC 2.3.1.8). Genes: HNQ50_004124 (A0A840RLJ6)
  acetyl-CoA + phosphate = acetyl phosphate + CoA [RHEA:19521]
